Organism: Viridothelium virens. Proteins placed by automatic annotation (unreviewed entries).

Other members. Genes: EV356DRAFT_524991 (A0A6A6H514)

Pathway: S-adenosylmethioninamine biosynthesis (amine and polyamine biosynthesis) in Viridothelium virens.
